Pancreatic cancer - Apodemus sylvaticus (European woodmouse)
KEGG pathway asyl05212
Organism: Apodemus sylvaticus (European woodmouse) (Eukaryotes > Animals > Mammals > Rodents)
Derived from the reference map by orthology, which does not show that the pathway is active here.
Class: Human Diseases > Cancer: specific types

Infiltrating ductal adenocarcinoma is the most common malignancy of the pancreas. When most investigators use the term 'pancreatic cancer' they are referring to pancreatic ductal adenocarcinoma (PDA). Normal duct epithelium progresses to infiltrating cancer through a series of histologically defined precursors (PanINs). The overexpression of HER-2/neu and activating point mutations in the K-ras gene occur early, inactivation of the p16 gene at an intermediate stage, and the inactivation of p53, SMAD4, and BRCA2 occur relatively late. Activated K-ras engages multiple effector pathways. Although EGF receptors are conventionally regarded as upstream activators of RAS proteins, they can also act as RAS signal transducers via RAS-induced autocrine activation of the EGFR family ligands. Moreover, PDA shows extensive genomic instability and aneuploidy. Telomere attrition and mutations in p53 and BRCA2 are likely to contribute to these phenotypes. Inactivation of the SMAD4 tumour suppressor gene leads to loss of the inhibitory influence of the transforming growth factor-beta signalling pathway.

[Interactions and regulation (reference wiring, genes placed by orthology)]
- Kras activates Pik3cd group (Pik3cd, Pik3ca, Pik3cb, Pik3r1, Pik3r2, Pik3r3), Braf group (Braf, Raf1, Araf, 127682052 [BRAF]) and Ralgds.
- Braf group activates Map2k1 by phosphorylation.
- Map2k1 activates Mapk1/Mapk3 and Mapk8/Mapk9/Mapk10 by phosphorylation.
- Ralgds activates Rala/Ralb.
- Rala/Ralb activates Ralbp1 and Pld1/Pld2.
- Pld1/Pld2 activates Phosphatidate.
- Ralbp1 inhibits Rac1 group (Rac1, Cdc42, Rac2, Rac3, 127680236 [CDC42]).
- Phosphatidylinositol-3,4,5-trisphosphate activates Pik3cd group, Arhgef6 and Akt2/Akt1/Akt3.
- Arhgef6 activates Rac1/Rac2/Rac3.
- Rac1/Rac2/Rac3 activates Nfkb1/Rela.
- Akt2/Akt1/Akt3 activates Chuk/Ikbkb/Ikbkg by phosphorylation.
- Akt2/Akt1/Akt3 inhibits Bad and Casp9 by phosphorylation.
- Bad inhibits Bcl2l1.
- Chuk/Ikbkb/Ikbkg activates Nfkb1/Rela.
- Tgfa activates Egfr.
- Egfr binds Erbb2.
- Egf activates Egfr.
- The complex of Erbb2 + Egfr activates Jak1.
- The complex of Erbb2 + Egfr acts indirectly on Pik3cd group.
- Pik3cd group activates Phosphatidylinositol-3,4,5-trisphosphate.
- Akt2/Akt1/Akt3 activates Bcl2l1.
- Akt2/Akt1/Akt3 acts indirectly on Nfkb1/Rela.
- Akt2/Akt1/Akt3 activates Mtor by phosphorylation.
- Mtor activates Rps6kb2/Rps6kb1.
- Nfkb1/Rela induces expression of Vegfa.
- Jak1 activates Stat3 and Stat1 by phosphorylation.
- Stat1 induces expression of Vegfa.
- Stat3 induces expression of Vegfa.
- 127680940 [CDKN2A] dissociates from Cdk4/Cdk6 (missing interaction).
- Cdk4/Cdk6 binds Ccnd1.
- Tp53 has lost its interaction with Cdkn1a, Gadd45g/Gadd45b/Gadd45a, Bax, Bak1, Ddb2 and Polk.
- The complex of Cdk4/Cdk6 + Ccnd1 phosphorylates Rb1.
- Rb1 dissociates from E2f1/E2f2/E2f3.
- Tgfb1/Tgfb2/Tgfb3 activates the complex of Tgfbr1 + Tgfbr2.
- The complex of Tgfbr1 + Tgfbr2 activates Smad2/Smad3 by phosphorylation.
- Smad2/Smad3 binds Smad4.
- Tgfbr1 binds Tgfbr2.
- Brca2 binds Rad51.

[Genes]
- Pik3cd (127681686): phosphatidylinositol-4,5-bisphosphate 3-kinase catalytic subunit alpha/beta/delta [K00922; EC 2.7.1.153]
- Pik3ca (127683433): phosphatidylinositol-4,5-bisphosphate 3-kinase catalytic subunit alpha/beta/delta [K00922; EC 2.7.1.153]
- Pik3cb (127689538): phosphatidylinositol-4,5-bisphosphate 3-kinase catalytic subunit alpha/beta/delta [K00922; EC 2.7.1.153]
- Pld1 (127683458): phospholipase D1/2 [K01115; EC 3.1.4.4]
- Pld2 (127694251): phospholipase D1/2 [K01115; EC 3.1.4.4]
- Cdk4 (127670852): cyclin-dependent kinase 4 [K02089; EC 2.7.11.22]
- Cdk6 (127678327): cyclin-dependent kinase 6 [K02091; EC 2.7.11.22]
- Bad (127691417): Bcl-2-antagonist of cell death [K02158]
- Bax (127669235): apoptosis regulator BAX [K02159]
- Nfkb1 (127682655): nuclear factor NF-kappa-B p105 subunit [K02580]
- Pik3r1 (127667050): phosphoinositide-3-kinase regulatory subunit alpha/beta/delta [K02649]
- Pik3r2 (127668454): phosphoinositide-3-kinase regulatory subunit alpha/beta/delta [K02649]
- Pik3r3 (127681120): phosphoinositide-3-kinase regulatory subunit alpha/beta/delta [K02649]
- Polk (127667048): DNA polymerase kappa [K03511; EC 2.7.7.7]
- Egf (127682699): epidermal growth factor [K04357]
- Egfr (127696026): (RefSeq) epidermal growth factor receptor [K04361; EC 2.7.10.1]
- Braf (127678509): B-Raf proto-oncogene serine/threonine-protein kinase [K04365; EC 2.7.11.1]
- 127682052: B-Raf proto-oncogene serine/threonine-protein kinase [K04365; EC 2.7.11.1]
- Raf1 (127679072): RAF proto-oncogene serine/threonine-protein kinase [K04366; EC 2.7.11.1]
- Map2k1 (127688925): mitogen-activated protein kinase kinase 1 [K04368; EC 2.7.12.2]
- Mapk1 (127665757): (RefSeq) mitogen-activated protein kinase 1 [K04371; EC 2.7.11.24]
- Mapk3 (127696363): (RefSeq) mitogen-activated protein kinase 3 [K04371; EC 2.7.11.24]
- Tgfbr2 (127688430): TGF-beta receptor type-2 [K04388; EC 2.7.11.30]
- Rac1 (127673107): (RefSeq) ras-related C3 botulinum toxin substrate 1 [K04392]
- 127680236: cell division control protein 42 homolog [K04393]
- Cdc42 (127681499): (RefSeq) cell division control protein 42 homolog isoform X1 [K04393]
- Casp9 (127681580): caspase 9 [K04399; EC 3.4.22.62]
- Gadd45g (127664637): (RefSeq) growth arrest and DNA damage-inducible protein GADD45 gamma [K04402]
- Gadd45b (127670834): (RefSeq) growth arrest and DNA damage-inducible protein GADD45 beta [K04402]
- Gadd45a (127678710): (RefSeq) growth arrest and DNA damage-inducible protein GADD45 alpha [K04402]
- Mapk8 (127690613): mitogen-activated protein kinase 8/9/10 (c-Jun N-terminal kinase) [K04440; EC 2.7.11.24]
- Mapk9 (127693530): mitogen-activated protein kinase 8/9/10 (c-Jun N-terminal kinase) [K04440; EC 2.7.11.24]
- Mapk10 (127696261): mitogen-activated protein kinase 8/9/10 (c-Jun N-terminal kinase) [K04440; EC 2.7.11.24]
- Tp53 (127694234): (RefSeq) cellular tumor antigen p53 isoform X1 [K04451]
- Akt2 (127672764): RAC serine/threonine-protein kinase [K04456; EC 2.7.11.1]
- Akt1 (127686902): RAC serine/threonine-protein kinase [K04456; EC 2.7.11.1]
- Akt3 (127697194): RAC serine/threonine-protein kinase [K04456; EC 2.7.11.1]
- Chuk (127687060): inhibitor of nuclear factor kappa-B kinase subunit alpha [K04467; EC 2.7.11.10]
- Rad51 (127685749): DNA repair protein RAD51 [K04482]
- Smad2 (127664157): mothers against decapentaplegic homolog 2 [K04500]
- Smad4 (127698144): mothers against decapentaplegic homolog 4 [K04501]
- Ccnd1 (127693475): G1/S-specific cyclin-D1 [K04503]
- Bcl2l1 (127686078): (RefSeq) bcl-2-like protein 1 isoform X1 [K04570]
- Tgfbr1 (127680783): TGF-beta receptor type-1 [K04674; EC 2.7.11.30]
- Rps6kb2 (127692973): ribosomal protein S6 kinase beta [K04688; EC 2.7.11.1]
- Rps6kb1 (127694680): ribosomal protein S6 kinase beta [K04688; EC 2.7.11.1]
- Stat3 (127695139): signal transducer and activator of transcription 3 [K04692]
- Rela (127692218): transcription factor p65 [K04735]
- Erbb2 (127694575): (RefSeq) receptor tyrosine-protein kinase erbB-2 [K05083; EC 2.7.10.1]
- Vegfa (127692337): vascular endothelial growth factor A [K05448]
- Arhgef6 (127674828): Rho guanine nucleotide exchange factor 6 [K05729]
- Rb1 (127691307): retinoblastoma-associated protein [K06618]
- E2f3 (127664494): transcription factor E2F3 [K06620]
- 127680940: cyclin-dependent kinase inhibitor 2A [K06621]
- Cdkn1a (127669855): cyclin-dependent kinase inhibitor 1A [K06625]
- Mtor (127681663): serine/threonine-protein kinase mTOR [K07203; EC 2.7.11.1]
- Ikbkb (127668811): inhibitor of nuclear factor kappa-B kinase subunit beta [K07209; EC 2.7.11.10]
- Ikbkg (127675793): inhibitor of nuclear factor kappa-B kinase subunit gamma [K07210]
- Kras (127679399): (RefSeq) GTPase KRas isoform X1 [K07827]
- Rala (127664817): (RefSeq) ras-related protein Ral-A [K07834]
- Ralb (127697815): (RefSeq) ras-related protein Ral-B [K07835]
- Rac2 (127667509): (RefSeq) ras-related C3 botulinum toxin substrate 2 [K07860]
- Rac3 (127694194): (RefSeq) ras-related C3 botulinum toxin substrate 3 isoform X1 [K07861]
- Ralgds (127685131): ral guanine nucleotide dissociation stimulator [K08732]
- Ralbp1 (127692152): RalA-binding protein 1 [K08773]
- Tgfa (127678044): transforming growth factor, alpha [K08774]
- Brca2 (127673126): (RefSeq) breast cancer type 2 susceptibility protein isoform X1 [K08775]
- Araf (127674830): A-Raf proto-oncogene serine/threonine-protein kinase [K08845; EC 2.7.11.1]
- E2f2 (127681484): transcription factor E2F2 [K09389]
- Ddb2 (127685611): DNA damage-binding protein 2 [K10140]
- Jak1 (127680989): Janus kinase 1 [K11217; EC 2.7.10.2]
- Stat1 (127692149): signal transducer and activator of transcription 1 [K11220]
- Tgfb1 (127673103): transforming growth factor beta-1 [K13375]
- Tgfb2 (127697600): transforming growth factor beta-2 [K13376]
- Tgfb3 (127687097): transforming growth factor beta-3 [K13377]
- Bak1 (127669491): Bcl-2 homologous antagonist/killer [K14021]
- E2f1 (127686109): transcription factor E2F1 [K17454]
- Smad3 (127688928): mothers against decapentaplegic homolog 3 [K23605]
